Serine biosynthesis in Peptoniphilus harei NCTC13077

Genome GCF_900638565.1 (Tissierellia); 2 of 4 orthologous groups present.

- SerA, Phosphoglycerate dehydrogenase (COG0111; EC 1.1.1.95): EL281_RS01390 (WP_126438910.1, 313 aa), EL281_RS07585 (WP_126439741.1, 312 aa)
  (2R)-3-phosphoglycerate + NAD(+) = 3-phosphooxypyruvate + NADH + H(+)
- SerB, Phosphoserine phosphatase (COG0560; EC 3.1.3.3): EL281_RS01415 (WP_126438915.1, 210 aa), EL281_RS04755 (WP_126439383.1, 303 aa)
  (1) O-phospho-L-serine + H2O = L-serine + phosphate. (2) O-phospho-D-serine + H2O = D-serine + phosphate
Not found in this genome: SerC (COG1932), GlyA (COG0112)
